Organism: Rattus norvegicus (translated from human by orthology)
Evidence: text mining, prediction, high-throughput screens or automatic expansion of pathway diagrams; not curated as such by hand

Text-mined or predicted regulation:
1. Prkdc acts on [this gene product] [NetworKIN; PMID 17570479]
2. Transcription factors without a cited paper, each regulates transcription of [this gene product]: A0A8I5ZMQ8 [ENCODE-proximal, HOCOMOCO, JASPAR, PAZAR, ReMap, DoRothEA confidence B]; A0A8I5ZMT2, Mef2a, Nfic [ARACNe-GTEx, ReMap, DoRothEA confidence C]; A0A8I5ZW83, A0A8I6AMA1, A6HB98, A6ILF7, A6IUK8, A6IXY6, A6JDG0, A6K0R2, Atf2, Atf3, Bmal1, Cebpb, Creb1, Elf3, Esrra, Etv1, Fli1, Fosl1, Fosl2, Foxm1, Hnf1b, Irf1, Jun, Jund, Kdm5b, Klf6, Maff, Max, Meis1, Myc, Ncoa2, Ncoa3, Nfe2, Nr2f2, Nr3c1, Nr4a1, Nr5a2, Pax8, Pgr, Rela, Rxra, Setdb1, Smad3, Snai2, Tcf7l2, Tead4, Terf2, Twist1, Zc3h8, Znf143, Znf750, Zzz3 [ReMap, DoRothEA confidence D]; A6HID6, Fos [HOCOMOCO, ReMap, DoRothEA confidence C]; A6IHU9, E2f4, Egr1, Prdm14 [PAZAR, DoRothEA confidence D]; A6JIQ4, Gata6, Stat5b [ARACNe-GTEx, HOCOMOCO, ReMap, DoRothEA confidence B]; A6K4S7, A6K7B1, Cdx2, Tcf12, Tp63 [JASPAR, ReMap, DoRothEA confidence C]; Ets1, Foxp1, Gata2, Hnf4a, Spi1, Tal1, Tfap2c [PAZAR, ReMap, DoRothEA confidence B]; Foxa1 [HOCOMOCO, PAZAR, ReMap, DoRothEA confidence B]; Mitf [ARACNe-GTEx, PAZAR, ReMap, DoRothEA confidence B]; Myod1, Runx1, Runx2 [HOCOMOCO, JASPAR, ReMap, DoRothEA confidence C]; Tp53 [HOCOMOCO, JASPAR, PAZAR, ReMap, DoRothEA confidence B]

Target: Svil
Identifier: A0A8I6GFU3